MapMan bin: Carbohydrate metabolism > starch metabolism > granule initiation
Species: Amborella trichopoda
Database: MapMan bin assignment (PLAZA 5.0)
Identifier: 3.2.1
Parent bin: Carbohydrate metabolism > starch metabolism
Child terms with annotated genes: Carbohydrate metabolism > starch metabolism > granule initiation > initiation factor (PTST2) (1); Carbohydrate metabolism > starch metabolism > granule initiation > initiation factor (PTST3) (1); Carbohydrate metabolism > starch metabolism > granule initiation > initiation factor (MRC/PII1) (1); Carbohydrate metabolism > starch metabolism > granule initiation > initiation factor (MFP1) (1)

Carbohydrate metabolism > starch metabolism > granule initiation > initiation factor (PTST2) (1):
ATR0665G247

Carbohydrate metabolism > starch metabolism > granule initiation > initiation factor (PTST3) (1):
ATR1126G054

Carbohydrate metabolism > starch metabolism > granule initiation > initiation factor (MRC/PII1) (1):
ATR0800G069

Carbohydrate metabolism > starch metabolism > granule initiation > initiation factor (MFP1) (1):
ATR0037G055
